# Ascorbate and aldarate metabolism - Secondary endosymbiont of Ctenarytaina eucalypti
KEGG pathway sect00053
Organism: Secondary endosymbiont of Ctenarytaina eucalypti (Prokaryotes > Bacteria > Enterobacteria > unclassified aphid symbionts)
Genes are placed on KEGG's reference pathway by orthology. The organism may not use every step.
Class: Metabolism > Carbohydrate metabolism

[UDP-GlcA/GalA biosynthesis, UDP-Glc => UDP-GlcA => UDP-GalA (module M00999, complete in this genome)]
1. UDP-glucose => UDP-glucuronate. UDP-glucose + H2O + 2 NAD+ <=> UDP-glucuronate + 2 NADH + 2 H+ (R00286, EC 1.1.1.22). Catalysed by UDPglucose 6-dehydrogenase: A359_01780.
2. UDP-glucuronate <=> UDP-D-galacturonate (R01385, EC 5.1.3.6). Catalysed by UDP-glucuronate 4-epimerase: A359_01790.

[Modules complete in this genome]
  UDP-GlcA/GalA biosynthesis, UDP-Glc => UDP-GlcA => UDP-GalA (M00999)
